Pathway: Exopolysaccharide biosynthesis - Paroceanicella profunda
KEGG pathway ppru00543
Organism: Paroceanicella profunda (Prokaryotes > Bacteria > Alphaproteobacteria > Paroceanicella)
Derived from the reference map by orthology, which does not show that the pathway is active here.
Class: Metabolism > Glycan biosynthesis and metabolism

Extracellular polysaccharides or exopolysaccharides (EPS) are diverse macromolecules synthesized by microorganisms and secreted into the surrounding environment. Major parts of biofilms for bacterial communities are formed by exopolysaccharides, such as colonic acid, alginate, Psl polysaccharide, poly-N-acetyl-glucosamine and vibrio polysaccharide. Other examples of EPSs include amylovoran and stewartan in plant-pathogenic bacteria, as well as industrially used xanthan.

Genes
  cysE (FDP22_11815): serine O-acetyltransferase [K00640; EC 2.3.1.30]
  FDP22_22860: hypothetical protein [K00640; EC 2.3.1.30]
  FDP22_22935: sugar transferase [K16566]
